Organism: Rattus norvegicus (translated from human by orthology)

Regulation collected from pathway and interaction resources:
A6K4H4 acts on [this gene product] [Cellinker; PMID 32589946]
A6KS11 acts on [this gene product] [Cellinker; PMID 32589946]
ENSRNOG00000062907 acts on [this gene product] [Cellinker; PMID 32589946]
Fcgrt (IgG receptor FcRn large subunit p51) acts on [this gene product] [Cellinker; PMID 32589946]
Pirb acts on [this gene product] [Cellinker; PMID 32589946]

Target: A0A8I6GIX4
Identifier: A0A8I6GIX4